# Solute transport > primary active transport > ABC superfamily > ABC1 family > subfamily ABCC transporter

Organism: Oryza sativa Japonica Group
Source: MapMan bin assignment (MapMan store resource 541)

Genes assigned to this bin (17):
- LOC4326284 (ABC transporter C family member 4)
- LOC4327122 (ABC transporter C family member 3)
- LOC4329047 (ABC transporter C family member 3)
- LOC4331585 (ABC transporter C family member 13-like)
- LOC4335176 (ABC transporter C family member 14)
- LOC4335177 (ABC transporter C family member 4)
- LOC4336810 (putative ABC transporter C family member 15)
- LOC4337027 (ABC transporter C family member 2)
- LOC4338040 (ABC transporter C family member 8)
- LOC4340195 (ABC transporter C family member 10)
- LOC4340331 (ABC transporter C family member 13)
- LOC4349819 (ABC transporter C family member 10)
- LOC4352527 (ABC transporter C family member 10)
- LOC9266691 (putative ABC transporter C family member 15)
- LOC_Os02g18700
- LOC_Os04g49890
- LOC_Os06g36650

Identifier: 24.1.3.1.2
Parent bin: Solute transport > primary active transport > ABC superfamily > ABC1 family
